Plant reproduction > flowering > floral meristem identity control
Oryza sativa Japonica Group, MapMan bin assignment (MapMan store resource 541)

Identifier: 28.1.4
Parent bin: Plant reproduction > flowering
Child terms with annotated genes: Plant reproduction > flowering > floral meristem identity control > transcription factor (LEAFY) (1); Plant reproduction > flowering > floral meristem identity control > substrate(LEAFY) adaptor of regulatory SCF ubiquitin ligase (UFO) (1); Plant reproduction > flowering > floral meristem identity control > accessory protein (LMI2) (1); Plant reproduction > flowering > floral meristem identity control > AP3-PISTILLATA organ-identity heterodimer (3); Plant reproduction > flowering > floral meristem identity control > regulatory protein (AP1/CAL/FUL) (3); Plant reproduction > flowering > floral meristem identity control > regulatory protein (SVP/AGL24) (2); Plant reproduction > flowering > floral meristem identity control > regulatory protein (SEPALLATA) (7)

Plant reproduction > flowering > floral meristem identity control > transcription factor (LEAFY) (1):
LOC4336857

Plant reproduction > flowering > floral meristem identity control > substrate(LEAFY) adaptor of regulatory SCF ubiquitin ligase (UFO) (1):
- LOC107277138 (protein ABERRANT PANICLE ORGANIZATION 1)

Plant reproduction > flowering > floral meristem identity control > accessory protein (LMI2) (1):
- LOC4330121 (transcription factor MYB17)

Plant reproduction > flowering > floral meristem identity control > AP3-PISTILLATA organ-identity heterodimer (3):
- LOC4338842 (MADS-box transcription factor 4-like)
- LOC4342047 (MADS-box transcription factor 16-like)
- LOC4325001 (MADS-box transcription factor 2-like)

Plant reproduction > flowering > floral meristem identity control > regulatory protein (AP1/CAL/FUL) (3):
- LOC4334140 (MADS-box transcription factor 14-like)
- LOC4342214 (MADS-box transcription factor 15-like)
- LOC4343851 (MADS-box transcription factor 18-like)

Plant reproduction > flowering > floral meristem identity control > regulatory protein (SVP/AGL24) (2):
LOC4331872, LOC4330805

Plant reproduction > flowering > floral meristem identity control > regulatory protein (SEPALLATA) (7):
LOC4340218, LOC4334141, LOC4330328, LOC4346134, LOC4332059, LOC4347517, LOC4336762
